L-serine biosynthesis in Microcystis aeruginosa NIES-843

Class: Amino-acid biosynthesis. Proteins placed by automatic annotation (unreviewed entries).

Sub-pathway: L-serine from 3-phospho-D-glycerate
Step 1 of 3: phosphoglycerate dehydrogenase (EC 1.1.1.95); 2-oxoglutarate reductase (EC 1.1.1.399). Genes: serA (MAE_50690, B0JX04)
  (2R)-3-phosphoglycerate + NAD(+) = 3-phosphooxypyruvate + NADH + H(+) [RHEA:12641]
  (R)-2-hydroxyglutarate + NAD(+) = 2-oxoglutarate + NADH + H(+) [RHEA:49612]
